EMBL GEMs Micromonospora cremea DSM 45599: Glyoxylate and dicarboxylate metabolism
Organism: Micromonospora cremea DSM 45599
3 reactions and 8 genes.
The model file names no subsystems; reactions are grouped by the subsystem or pathway that their identifiers have in BiGG, VMH, KEGG or MetaCyc, so a group may be only a fragment of its pathway.

1. Glycolate oxidase, EC 1.1.3.15
   Glycolate + O2 -> Glyoxylate + Hydrogen peroxide  (cytosol)
   Genes: WP_074311555.1 or WP_074314928.1 or (WP_074311445.1 and WP_084757361.1 and WP_084757362.1)

2. Glyoxylate oxidase
   Glyoxylate + H2O + NAD+ -> 2 H+ + NADH + Oxalate  (cytosol)
   Genes: WP_074316713.1 or WP_074316993.1

3. Serine-glyoxilate aminotransferase, EC 2.6.1.45
   Glyoxylate + L-Serine <-> Glycine + Hydroxypyruvate  (cytosol)
   Genes: WP_074308416.1

Genes: WP_074316713.1, WP_074316993.1, WP_074311555.1, WP_074314928.1, WP_074311445.1, WP_084757361.1, WP_084757362.1, WP_074308416.1